Peptidoglycan recycling in Streptomyces murinus

Class: Cell wall biogenesis. Proteins placed by automatic annotation (unreviewed entries).

Member: anhydro-N-acetylmuramic acid kinase (EC 2.7.1.170). Genes: anmK (HDA42_006458, A0A7W3NV18)
  1,6-anhydro-N-acetyl-beta-muramate + ATP + H2O = N-acetyl-D-muramate 6-phosphate + ADP + H(+) [RHEA:24952]
